Protein homeostasis > proteolysis > serine-type peptidase activities > S8-class protease (subtilisin) families > protease (SBT4)
Cucumis sativus, MapMan bin assignment (MapMan store resource 536)

Identifier: 19.4.2.1.4
Parent bin: Protein homeostasis > proteolysis > serine-type peptidase activities > S8-class protease (subtilisin) families

Genes assigned to this bin (8):
csav3_5g001140, csav3_5g008500, csav3_5g008510, csav3_5g008520, csav3_5g008530, csav3_5g013700, csav3_5g013840, csav3_5g035300
